Pathway: Sphingolipid metabolism - Kozakia baliensis
KEGG pathway kba00600
Organism: Kozakia baliensis (Prokaryotes > Bacteria > Alphaproteobacteria > Kozakia)
Derived from the reference map by orthology, which does not show that the pathway is active here.
Class: Metabolism > Lipid metabolism

Reactions:
N-Acylsphingosine => Glucosylceramide. UDP-glucose + N-Acylsphingosine <=> UDP + Glucosylceramide (R01497, EC 2.4.1.80). Catalysed by ceramide glucosyltransferase: A0U89_11135.
Gangliotriaosylceramide-II3 sulfate => Lactosylceramide sulfate. Gangliotriaosylceramide-II3 sulfate + H2O <=> Lactosylceramide sulfate + N-Acetyl-D-galactosamine (R12963, EC 3.2.1.52). Catalysed by hexosaminidase: A0U89_15610.
Globoside => alpha-D-Galactosyl-(1->4)-beta-D-galactosyl-(1->4)-beta-D-glucosyl-(1<->1)-ceramide. alpha-D-Galactosyl-(1->4)-beta-D-galactosyl-(1->4)-beta-D-glucosyl-(1<->1)-ceramide + N-Acetyl-D-galactosamine <=> Globoside + H2O (R04184, EC 3.2.1.52). Catalysed by hexosaminidase: A0U89_15610.
N-Acetyl-D-galactosaminyl-(N-acetylneuraminyl)-D-galactosyl-D-glucosylceramide => GM3. N-Acetyl-D-galactosaminyl-(N-acetylneuraminyl)-D-galactosyl-D-glucosylceramide + H2O <=> GM3 + N-Acetyl-D-galactosamine (R04586, EC 3.2.1.52). Catalysed by hexosaminidase: A0U89_15610.
GA2 => Lactosylceramide. GA2 + H2O <=> Lactosylceramide + N-Acetyl-D-galactosamine (R03492, EC 3.2.1.52). Catalysed by hexosaminidase: A0U89_15610.

Compounds on the reference map, across all species:
L-Serine; Palmitoyl-CoA; N-Acylsphingosine; Sphingosine; Ethanolamine phosphate; Sphingomyelin; Sphinganine; Sphinganine 1-phosphate; Glucosylceramide; Lactosylceramide; Psychosine; Galactosylceramide; 3-Dehydrosphinganine; Ceramide 1-phosphate; D-Glucosylsphingosine; Globoside; Lactosylceramide sulfate; Sphingosyl-phosphocholine; GM3; alpha-D-Galactosyl-(1->4)-beta-D-galactosyl-(1->4)-beta-D-glucosyl-(1<->1)-ceramide; N-Acetyl-D-galactosaminyl-(N-acetylneuraminyl)-D-galactosyl-D-glucosylceramide; D-Galactosyl-N-acetyl-D-galactosaminyl-(N-acetylneuraminyl)-D-galactosyl-D-glucosylceramide; Ceramide 2-aminoethylphosphonate; Ceramide phosphoethanolamine; Sphingosine 1-phosphate; Sulfatide; Digalactosylceramide; Digalactosylceramide sulfate; GM4; GA2; GA1; Dihydroceramide; Phytosphingosine; Phytoceramide; Gangliotriaosylceramide-II3 sulfate

Related pathways:
Glycine, serine and threonine metabolism
